Glutamate biosynthesis V

Organism: Pistacia vera
Source: Plant Reactome R-PVE-1119420; GO: L-glutamate biosynthetic process (GO:0097054)

Inferred computationally, by protein orthology, from the curated rice pathway; names of forms and residue numbers follow that pathway's proteins.

Part of: Amino acid biosynthesis

Steps:

1. L-glutamine+2-oxaloglutarate+ 2 reduced ferredoxins->2 L-glutamate+2 oxidized ferredoxins
Reaction: 2 a reduced ferredoxin + L-Gln + 2OG => 2 L-Glu + 2 an oxidized ferredoxin
Takes place in: plastid stroma
Catalyst: LOC116132388, glutamate synthase (ferredoxin) activity (EC 1.4.7.1)
Where:
  L-Gln = L-glutamine zwitterion
  2OG = 2-oxoglutarate(2-)
  L-Glu = L-glutamate(1-)
Follows, from another pathway: Formation of L-Gln from L-Glu in cytosol (in Glutamine biosynthesis I)

Genes (1): LOC116132388